Amino sugar and nucleotide sugar metabolism - Limnospira platensis
KEGG pathway arp00520
Organism: Limnospira platensis (Prokaryotes > Bacteria > Cyanobacteriota > Limnospira)
Genes are placed on KEGG's reference pathway by orthology. The organism may not use every step.
Class: Metabolism > Carbohydrate metabolism

## UDP-MurNAc biosynthesis, Fru-6P => UDP-MurNAc (module M00995, complete in this genome)
Step 1: D-Fructose 6-phosphate => D-Glucosamine 6-phosphate. L-Glutamine + D-Fructose 6-phosphate <=> L-Glutamate + D-Glucosamine 6-phosphate (R00768, EC 2.6.1.16). Catalysed by glutamine---fructose-6-phosphate transaminase (isomerizing): glmS (NIES39_Q02250).
Step 2: D-Glucosamine 6-phosphate <=> alpha-D-Glucosamine 1-phosphate. alpha-D-Glucosamine 1-phosphate <=> D-Glucosamine 6-phosphate (R02060, EC 5.4.2.10). Catalysed by phosphoglucosamine mutase: NIES39_K02120.
Step 3: alpha-D-Glucosamine 1-phosphate => N-Acetyl-alpha-D-glucosamine 1-phosphate. Acetyl-CoA + alpha-D-Glucosamine 1-phosphate <=> CoA + N-Acetyl-alpha-D-glucosamine 1-phosphate (R05332, EC 2.3.1.157). Catalysed by bifunctional UDP-N-acetylglucosamine pyrophosphorylase / glucosamine-1-phosphate N-acetyltransferase: glmU (NIES39_K00540).
Step 4: N-Acetyl-alpha-D-glucosamine 1-phosphate => UDP-N-acetyl-alpha-D-glucosamine. UTP + N-Acetyl-alpha-D-glucosamine 1-phosphate <=> Diphosphate + UDP-N-acetyl-alpha-D-glucosamine (R00416, EC 2.7.7.23). Catalysed by bifunctional UDP-N-acetylglucosamine pyrophosphorylase / glucosamine-1-phosphate N-acetyltransferase: glmU.
Step 5: UDP-N-acetyl-alpha-D-glucosamine => UDP-N-acetyl-3-(1-carboxyvinyl)-D-glucosamine. Phosphoenolpyruvate + UDP-N-acetyl-alpha-D-glucosamine <=> UDP-N-acetyl-3-(1-carboxyvinyl)-D-glucosamine + Orthophosphate (R00660, EC 2.5.1.7). Catalysed by UDP-N-acetylglucosamine 1-carboxyvinyltransferase: murA (NIES39_C01770).
Step 6: UDP-N-acetyl-3-(1-carboxyvinyl)-D-glucosamine => UDP-N-acetylmuramate. UDP-N-acetylmuramate + NAD+ <=> UDP-N-acetyl-3-(1-carboxyvinyl)-D-glucosamine + NADH + H+ (R03191, EC 1.3.1.98). Catalysed by UDP-N-acetylmuramate dehydrogenase: murB (NIES39_C00250). Alternatively: UDP-N-acetylmuramate + NADP+ <=> UDP-N-acetyl-3-(1-carboxyvinyl)-D-glucosamine + NADPH + H+ (R03192, EC 1.3.1.98). Catalysed by UDP-N-acetylmuramate dehydrogenase: murB.

## UDP-Glc biosynthesis, Glc => UDP-Glc (module M00549, complete in this genome)
Step 1: alpha-D-Glucose => alpha-D-Glucose 6-phosphate. ATP + alpha-D-Glucose <=> ADP + alpha-D-Glucose 6-phosphate (R01786, EC 2.7.1.2). Catalysed by glucokinase: glk (NIES39_L03070); glucokinase: NIES39_C05490, glk (NIES39_L01770).
Step 2: alpha-D-Glucose 6-phosphate <=> D-Glucose 1-phosphate. D-Glucose 1-phosphate <=> alpha-D-Glucose 6-phosphate (R00959, EC 5.4.2.2). Catalysed by phosphoglucomutase: NIES39_M02780.
Step 3: D-Glucose 1-phosphate <=> UDP-glucose. UTP + D-Glucose 1-phosphate <=> Diphosphate + UDP-glucose (R00289, EC 2.7.7.9). Catalysed by UTP--glucose-1-phosphate uridylyltransferase: NIES39_K04100.

## GDP-Man biosynthesis, Fru-6P => GDP-Man (module M01000, complete in this genome)
Step 1: D-Fructose 6-phosphate <=> D-Mannose 6-phosphate. D-Mannose 6-phosphate <=> D-Fructose 6-phosphate (R00772, EC 5.3.1.8). Catalysed by mannose-6-phosphate isomerase: NIES39_A06180, NIES39_J05510.
Step 2: D-Mannose 6-phosphate <=> D-Mannose 1-phosphate (R01818, EC 5.4.2.8). Catalysed by mannose-1-phosphate guanylyltransferase / phosphomannomutase: NIES39_D02090.
Step 3: D-Mannose 1-phosphate <=> GDP-mannose. GTP + D-Mannose 1-phosphate <=> Diphosphate + GDP-mannose (R00885, EC 2.7.7.13). Catalysed by mannose-1-phosphate guanylyltransferase: NIES39_A02000; mannose-1-phosphate guanylyltransferase: manC (NIES39_Q02870); mannose-1-phosphate guanylyltransferase / phosphomannomutase: NIES39_D02090.

## UDP-GlcA/GalA biosynthesis, UDP-Glc => UDP-GlcA => UDP-GalA (module M00999, complete in this genome)
Step 1: UDP-glucose => UDP-glucuronate. UDP-glucose + H2O + 2 NAD+ <=> UDP-glucuronate + 2 NADH + 2 H+ (R00286, EC 1.1.1.22). Catalysed by UDPglucose 6-dehydrogenase: NIES39_O01630.
Step 2: UDP-glucuronate <=> UDP-D-galacturonate (R01385, EC 5.1.3.6). Catalysed by UDP-glucuronate 4-epimerase: NIES39_O04300.

## Further reactions
  1,6-Anhydro-N-acetyl-beta-muramate => N-Acetylmuramic acid 6-phosphate. ATP + 1,6-Anhydro-N-acetyl-beta-muramate + H2O <=> ADP + N-Acetylmuramic acid 6-phosphate (R12755, EC 2.7.1.170). Catalysed by anhydro-N-acetylmuramic acid kinase: NIES39_M02660.
  UDP-glucuronate => UDP-D-xylose. UDP-glucuronate <=> UDP-D-xylose + CO2 (R01384, EC 4.1.1.35). Catalysed by UDP-glucuronate decarboxylase: NIES39_O01640.
  alpha-D-Galactose 1-phosphate <=> UDP-alpha-D-galactose. UDP-glucose + alpha-D-Galactose 1-phosphate <=> D-Glucose 1-phosphate + UDP-alpha-D-galactose (R00955, EC 2.7.7.12). Catalysed by UDPglucose--hexose-1-phosphate uridylyltransferase: NIES39_Q02700.
  UDP-glucose <=> UDP-alpha-D-galactose (R00291, EC 5.1.3.2). Catalysed by UDP-glucose 4-epimerase: galE (NIES39_D04350).
  UDP-N-acetyl-alpha-D-glucosamine <=> UDP-N-acetyl-D-mannosamine (R00420, EC 5.1.3.14). Catalysed by UDP-N-acetylglucosamine 2-epimerase (non-hydrolysing): NIES39_K04660.
  N-Acetyl-D-mannosamine 6-phosphate <=> N-Acetyl-D-glucosamine 6-phosphate. N-Acetyl-D-glucosamine 6-phosphate <=> N-Acetyl-D-mannosamine 6-phosphate (R02087, EC 5.1.3.9). Catalysed by N-acylglucosamine-6-phosphate 2-epimerase: NIES39_L03830.
  N-Acetyl-D-glucosamine 6-phosphate => D-Glucosamine 6-phosphate. N-Acetyl-D-glucosamine 6-phosphate + H2O <=> D-Glucosamine 6-phosphate + Acetate (R02059, EC 3.5.1.25). Catalysed by N-acetylglucosamine-6-phosphate deacetylase: nagA (NIES39_D04130).
  N-Acetylmuramic acid 6-phosphate <=> N-Acetyl-D-glucosamine 6-phosphate. (R)-Lactate + N-Acetyl-D-glucosamine 6-phosphate <=> N-Acetylmuramic acid 6-phosphate + H2O (R08555, EC 4.2.1.126). Catalysed by N-acetylmuramic acid 6-phosphate etherase: NIES39_G00550.
  alpha-D-Glucose 6-phosphate <=> beta-D-Fructose 6-phosphate (R02740, EC 5.3.1.9). Catalysed by glucose-6-phosphate isomerase: pgi (NIES39_Q00590).
  alpha-D-Glucose 6-phosphate <=> D-Fructose 6-phosphate (R13199, EC 5.3.1.9). Catalysed by glucose-6-phosphate isomerase: pgi.
  D-Glucose 1-phosphate <=> ADP-glucose. ATP + D-Glucose 1-phosphate <=> Diphosphate + ADP-glucose (R00948, EC 2.7.7.27). Catalysed by glucose-1-phosphate adenylyltransferase: glgC (NIES39_D06800).
  D-Glucose 1-phosphate <=> CDP-glucose. CTP + D-Glucose 1-phosphate <=> Diphosphate + CDP-glucose (R00956, EC 2.7.7.33). Catalysed by glucose-1-phosphate cytidylyltransferase: rfbF (NIES39_O05230), rfbF (NIES39_C03140).
  UDP-glucose => UDP-6-sulfoquinovose. UDP-glucose + Sulfite <=> UDP-6-sulfoquinovose + H2O (R05775, EC 3.13.1.1). Catalysed by UDP-sulfoquinovose synthase: sqdB (NIES39_A06480).
  1,4-beta-D-Xylan => D-Xylose. D-Xylose + 1,4-beta-D-Xylan <=> 1,4-beta-D-Xylan + H2O (R01433, EC 3.2.1.37). Catalysed by xylan 1,4-beta-xylosidase: NIES39_L00890.
  GDP-L-fucose <=> GDP-4-dehydro-6-deoxy-D-mannose. GDP-L-fucose + NADP+ <=> GDP-4-dehydro-6-deoxy-D-mannose + NADPH + H+ (R05692, EC 1.1.1.271). Catalysed by GDP-L-fucose synthase: wcaG (NIES39_D01000).
  D-Fructose => D-Fructose 6-phosphate. ATP + D-Fructose <=> ADP + D-Fructose 6-phosphate (R00760, EC 2.7.1.4). Catalysed by fructokinase: NIES39_N00740.

## Other genes on the map
  NIES39_D03590: putative GDP-mannose 4,6-dehydratase [K01711; EC 4.2.1.47]
  gmd (NIES39_D00990): GDP-mannose 4,6-dehydratase [K01711; EC 4.2.1.47]
  NIES39_C03130: putative CDP-glucose 4,6-dehydratase [K01709; EC 4.2.1.45]
  NIES39_A00610: NAD-dependent epimerase/dehydratase [K12454; EC 5.1.3.10]

## Compounds on the reference map, across all species
UDP-glucose; D-Glucose; UDP-N-acetyl-alpha-D-glucosamine; UDP-alpha-D-galactose; D-Fructose 6-phosphate; D-Fructose; GDP-mannose; D-Glucose 1-phosphate; CMP-N-acetylneuraminate; N-Acetyl-D-glucosamine; D-Mannose; UDP-glucuronate; D-Xylose; UDP-D-xylose; D-Glucuronate; UDP-N-acetyl-D-galactosamine; D-Arabinose; L-Arabinose; alpha-D-Glucose; N-Acetylneuraminate; D-Mannose 6-phosphate; GDP-L-fucose; D-Glucosamine; D-Galacturonate; D-Glucosamine 6-phosphate; N-Acetyl-D-glucosamine 6-phosphate; GDP-glucose; alpha-D-Galactose 1-phosphate; Chitin; ADP-glucose; CDP-glucose; UDP-D-galacturonate; D-Mannose 1-phosphate; N-Acetyl-D-mannosamine; alpha-D-Glucose 6-phosphate; Pectin; Chitosan; UDP-L-arabinose; GDP-D-mannuronate; alpha-D-Galactose; Ferricytochrome b5; Ferrocytochrome b5; L-Fucose; UDP-N-acetylmuramate; N-Acetyl-D-galactosamine; UDP-N-acetyl-D-mannosamine; CDP-4-dehydro-6-deoxy-D-glucose; GDP-4-dehydro-6-deoxy-D-mannose; UDP-apiose; Chitobiose; CDP-abequose; UDP-L-rhamnose; GDP-L-galactose; 1,4-beta-D-Xylan; Arabinan; N-Acetylmuramate; GDP-6-deoxy-D-talose; L-Fucose 1-phosphate; GDP-6-deoxy-D-mannose; N-Glycoloyl-neuraminate; CDP-3,6-dideoxy-D-glucose; CDP-3,6-dideoxy-D-mannose; CMP-N-glycoloylneuraminate; UDP-alpha-D-galactofuranose; beta-L-Arabinose 1-phosphate; 1-Phospho-alpha-D-galacturonate; UDP-4-dehydro-6-deoxy-D-glucose; N-Acetyl-D-mannosamine 6-phosphate; CDP-4-dehydro-3,6-dideoxy-D-glucose; N-Acetyl-alpha-D-glucosamine 1-phosphate; UDP-N-acetyl-2-amino-2-deoxy-D-glucuronate; UDP-2-acetamido-4-dehydro-2,6-dideoxyglucose; UDP-2-acetamido-4-amino-2,4,6-trideoxy-alpha-D-glucose; UDP-N-acetyl-3-(1-carboxyvinyl)-D-glucosamine; D-Glucuronate 1-phosphate; D-Glucosaminide; alpha-D-Glucosamine 1-phosphate; UDP-N-acetyl-D-mannosaminouronate; N-Acetylneuraminate 9-phosphate; D-Galactosamine 6-phosphate; UDP-6-sulfoquinovose; UDP-N-acetyl-D-galactosaminuronic acid; GDP-L-gulose; UDP-L-Ara4N; UDP-L-Ara4FN; UDP-L-Ara4O; Undecaprenyl phosphate alpha-L-Ara4FN; Undecaprenyl phosphate alpha-L-Ara4N; alpha-D-Arabinopyranose 1-phosphate; N-Acetylmuramic acid 6-phosphate; GDP-D-arabinopyranose; CDP-4-dehydro-3,6-dideoxy-D-glucose epimer; CDP-ascarylose; UDP-4-keto-rhamnose; N-Acetyl-alpha-D-galactosamine 1-phosphate; UDP-L-arabinofuranose; UDP-2,3-diacetamido-2,3-dideoxy-alpha-D-glucuronate; UDP-2,3-diacetamido-2,3-dideoxy-alpha-D-mannuronate; 1,6-Anhydro-N-acetyl-beta-muramate; UDP-2-acetamido-2,6-dideoxy-beta-L-arabino-hexos-4-ulose; UDP-4-amino-4,6-dideoxy-N-acetyl-beta-L-altrosamine; UDP-2,4-bis(acetamido)-2,4,6-trideoxy-beta-L-altropyranose; 2,4-Bis(acetamido)-2,4,6-trideoxy-beta-L-altropyranose; Pseudaminic acid; CMP-pseudaminic acid; UDP-N,N'-diacetylbacillosamine; UDP-2-acetamido-3-amino-2,3-dideoxy-alpha-D-glucuronate; UDP-2-acetamido-2-deoxy-alpha-D-ribo-hex-3-uluronate; N,N'-Diacetyllegionaminate; CMP-N,N'-diacetyllegionaminate; 2,4-Diacetamido-2,4,6-trideoxy-D-mannopyranose; GDP-4-amino-4,6-dideoxy-alpha-D-mannose; GDP-4-acetamido-4,6-dideoxy-alpha-D-mannose; 3-Deoxy-D-glycero-D-galacto-non-2-ulopyranosonate; N-Acetylmuramic acid alpha-1-phosphate; 3-Deoxy-D-glycero-D-galacto-non-2-ulopyranosonate 9-phosphate; CMP-3-deoxy-D-glycero-D-galacto-non-2-ulopyranosonate; alpha-D-Galactosamine 1-phosphate

## Modules complete in this genome
  UDP-Glc biosynthesis, Glc => UDP-Glc (M00549)
  UDP-GlcNAc biosynthesis, prokaryotes, Fru-6P => UDP-GlcNAc (M00909)
  UDP-MurNAc biosynthesis, Fru-6P => UDP-MurNAc (M00995)
  UDP-GlcA/GalA biosynthesis, UDP-Glc => UDP-GlcA => UDP-GalA (M00999)
  GDP-Man biosynthesis, Fru-6P => GDP-Man (M01000)

## Related pathways
  Glycolysis / Gluconeogenesis; Pentose and glucuronate interconversions; Fructose and mannose metabolism; Galactose metabolism; Ascorbate and aldarate metabolism; Starch and sucrose metabolism; Polyketide sugar unit biosynthesis; Acarbose and validamycin biosynthesis; Lipopolysaccharide biosynthesis; Peptidoglycan biosynthesis
